Gut microbiome atlas model msp_0739c: Pentose and glucuronate interconversions
Organism: Prevotella timonensis (metagenomic species pangenome msp_0739c)
8 reactions.
The model file names no subsystems; reactions are grouped by the subsystem or pathway that their identifiers have in BiGG, VMH, KEGG or MetaCyc, so a group may be only a fragment of its pathway.

- H2O + 2 NAD + UDP-glucose → 2 NADH + 3 H+ + UDPglucuronate in the cytosol. UDPglucose:NAD+ oxidoreductase (EC 1.1.1.22), no gene assigned.
- NAD + Xylose ⇌ NADH + H+ + D-Xylonolactone in the cytosol. D-xylose:NAD+ 1-oxidoreductase (EC 1.1.1.175, 1.1.1.121), no gene assigned.
- NADP + Xylose ⇌ NADPH + H+ + D-Xylonolactone in the cytosol. D-xylose:NADP+ 1-oxidoreductase (EC 1.1.1.179), no gene assigned.
- ATP + D-Lyxulose → ADP + D-Xylulose5-phosphate in the cytosol. ATP:D-xylulose 5-phosphotransferase (EC 2.7.1.17), no gene assigned.
- ATP + L-Lyxulose ⇌ ADP + L-Xylulose 1-phosphate in the cytosol. ATP:L-rhamnulose 1-phosphotransferase (EC 2.7.1.5), no gene assigned.
- NAD + D-Mannonate ⇌ NADH + H+ + D-Fructuronate in the cytosol. D-Mannonate:NAD+ 5-oxidoreductase (EC 1.1.1.57), no gene assigned.
- Glucuronate ⇌ D-Fructuronate in the cytosol. D-Glucuronate ketol-isomerase (EC 5.3.1.12), no gene assigned.
- H2O + Glucuronide → Alcohol + Glucuronate in the cytosol. beta-D-Glucuronoside glucuronosohydrolase (EC 3.2.1.31), no gene assigned.